SapurV1A.0876s0040 targets (part 2 of 2)
Salix purpurea, PlantRegMap

Method: promoter scan with the factor's binding motif, no further support

Genes with the motif in their promoter, continued:
SapurV1A.0666s0120, SapurV1A.1839s0070, SapurV1A.1319s0020, SapurV1A.3326s0010, SapurV1A.1170s0030, SapurV1A.0540s0030, SapurV1A.0460s0080, SapurV1A.2509s0030, SapurV1A.0635s0100, SapurV1A.6167s0010, SapurV1A.0557s0110, SapurV1A.0176s0260, SapurV1A.0193s0040, SapurV1A.0180s0010, SapurV1A.0002s1180, SapurV1A.0551s0010, SapurV1A.0485s0200, SapurV1A.0308s0180, SapurV1A.0004s1190, SapurV1A.0222s0390, SapurV1A.0167s0400, SapurV1A.0036s0180, SapurV1A.0153s0250, SapurV1A.0036s1190, SapurV1A.2735s0020,
SapurV1A.1383s0130, SapurV1A.0215s0300, SapurV1A.3275s0010, SapurV1A.0289s0320, SapurV1A.0155s0380, SapurV1A.0801s0220, SapurV1A.0775s0210, SapurV1A.3018s0010, SapurV1A.0137s0260, SapurV1A.0071s0170, SapurV1A.0845s0100, SapurV1A.0920s0210, SapurV1A.0573s0090, SapurV1A.0017s0290, SapurV1A.0236s0400, SapurV1A.0173s0010, SapurV1A.1039s0020, SapurV1A.0210s0020, SapurV1A.0092s0100, SapurV1A.0216s0060, SapurV1A.0390s0270, SapurV1A.0537s0070, SapurV1A.0538s0120, SapurV1A.0040s0070, SapurV1A.0002s0810,
SapurV1A.4889s0010, SapurV1A.0008s1040, SapurV1A.0062s0160, SapurV1A.0050s0160, SapurV1A.0023s0960, SapurV1A.0196s0240, SapurV1A.0554s0160, SapurV1A.0206s0260, SapurV1A.0060s0560, SapurV1A.0001s0910, SapurV1A.1263s0050, SapurV1A.5755s0010, SapurV1A.0732s0040, SapurV1A.0306s0090, SapurV1A.0773s0080, SapurV1A.1253s0130, SapurV1A.2509s0010, SapurV1A.0430s0220, SapurV1A.0045s0310, SapurV1A.2501s0010, SapurV1A.0019s0030, SapurV1A.0577s0040, SapurV1A.1437s0020, SapurV1A.0770s0070, SapurV1A.4598s0010,
SapurV1A.0005s0680, SapurV1A.1503s0070, SapurV1A.0561s0210, SapurV1A.0024s0500, SapurV1A.4328s0010, SapurV1A.0263s0290, SapurV1A.1384s0010, SapurV1A.0080s0040, SapurV1A.0553s0090, SapurV1A.0042s0780, SapurV1A.0540s0060, SapurV1A.0144s0090, SapurV1A.0698s0090, SapurV1A.0596s0190, SapurV1A.0768s0150, SapurV1A.0619s0190, SapurV1A.0580s0130, SapurV1A.0248s0130, SapurV1A.0566s0180, SapurV1A.0061s0070, SapurV1A.0274s0090, SapurV1A.0377s0140, SapurV1A.0229s0220, SapurV1A.0638s0050, SapurV1A.0767s0070,
SapurV1A.1588s0030, SapurV1A.1466s0070, SapurV1A.0185s0290, SapurV1A.1518s0040, SapurV1A.0507s0220, SapurV1A.0406s0230, SapurV1A.1544s0090, SapurV1A.0002s0180, SapurV1A.0056s0290, SapurV1A.1212s0060, SapurV1A.0489s0220, SapurV1A.0478s0200, SapurV1A.0064s0280, SapurV1A.0347s0280, SapurV1A.0311s0100, SapurV1A.0874s0060, SapurV1A.0195s0220, SapurV1A.0282s0030, SapurV1A.1797s0010, SapurV1A.0215s0340, SapurV1A.1355s0060, SapurV1A.0561s0270, SapurV1A.0819s0040, SapurV1A.0364s0130, SapurV1A.2248s0010,
SapurV1A.1534s0010, SapurV1A.0567s0060, SapurV1A.0032s0580, SapurV1A.0151s0180, SapurV1A.0806s0090, SapurV1A.0014s0260, SapurV1A.0656s0180, SapurV1A.0410s0200, SapurV1A.0580s0080, SapurV1A.0086s0320, SapurV1A.0020s0460, SapurV1A.0359s0250, SapurV1A.0085s0220, SapurV1A.1648s0010, SapurV1A.3936s0010, SapurV1A.0566s0220, SapurV1A.0789s0060, SapurV1A.1362s0050, SapurV1A.0434s0090, SapurV1A.1318s0040, SapurV1A.2448s0020, SapurV1A.2028s0050, SapurV1A.1773s0040, SapurV1A.0021s0970, SapurV1A.0056s0220,
SapurV1A.1124s0110, SapurV1A.0469s0150, SapurV1A.0035s0170, SapurV1A.0003s0820, SapurV1A.0445s0190, SapurV1A.0165s0230, SapurV1A.0039s0680, SapurV1A.1209s0010, SapurV1A.0063s0160, SapurV1A.0098s0130, SapurV1A.0244s0060, SapurV1A.0517s0110, SapurV1A.0513s0030, SapurV1A.0283s0130, SapurV1A.0334s0010, SapurV1A.1057s0050, SapurV1A.0503s0090, SapurV1A.0733s0010, SapurV1A.0006s1240, SapurV1A.1433s0010, SapurV1A.1053s0020, SapurV1A.5129s0010, SapurV1A.0015s0280, SapurV1A.0351s0070, SapurV1A.0126s0090,
SapurV1A.1150s0050, SapurV1A.0291s0080, SapurV1A.0006s1360, SapurV1A.1329s0010, SapurV1A.0365s0010, SapurV1A.0914s0040, SapurV1A.0081s0670, SapurV1A.0324s0100, SapurV1A.0532s0080, SapurV1A.0371s0420, SapurV1A.0450s0160, SapurV1A.3152s0010, SapurV1A.1800s0070, SapurV1A.0716s0190, SapurV1A.0220s0380, SapurV1A.0216s0360, SapurV1A.0769s0230, SapurV1A.0219s0100, SapurV1A.0296s0020, SapurV1A.4097s0020, SapurV1A.0038s0820, SapurV1A.0019s1130, SapurV1A.0550s0230, SapurV1A.1670s0050, SapurV1A.0048s0650,
SapurV1A.1469s0040, SapurV1A.0061s0360, SapurV1A.0321s0170, SapurV1A.0805s0120, SapurV1A.1085s0030, SapurV1A.0019s1120, SapurV1A.0251s0170, SapurV1A.0114s0570, SapurV1A.0517s0210, SapurV1A.2756s0040, SapurV1A.4115s0010, SapurV1A.0137s0180, SapurV1A.0297s0050, SapurV1A.2984s0010, SapurV1A.0375s0140, SapurV1A.0079s0400, SapurV1A.1249s0020, SapurV1A.1087s0090, SapurV1A.0065s0650, SapurV1A.0020s0550, SapurV1A.0871s0110, SapurV1A.0054s0590, SapurV1A.2209s0020, SapurV1A.5665s0010, SapurV1A.0566s0190,
SapurV1A.1115s0040, SapurV1A.0260s0170, SapurV1A.0290s0210, SapurV1A.1747s0020, SapurV1A.0423s0150, SapurV1A.0309s0150, SapurV1A.3377s0010, SapurV1A.6308s0010, SapurV1A.0219s0110, SapurV1A.0050s0270, SapurV1A.6945s0010, SapurV1A.1851s0050, SapurV1A.0689s0050, SapurV1A.0559s0200, SapurV1A.0635s0020, SapurV1A.0827s0010, SapurV1A.0358s0020, SapurV1A.0195s0250, SapurV1A.0997s0120, SapurV1A.0943s0070, SapurV1A.0828s0010, SapurV1A.1579s0010, SapurV1A.0356s0180, SapurV1A.0123s0130, SapurV1A.0077s0380,
SapurV1A.3394s0030, SapurV1A.0787s0140, SapurV1A.1172s0020, SapurV1A.0005s0790, SapurV1A.0090s0360, SapurV1A.1241s0130, SapurV1A.1785s0030, SapurV1A.1533s0080, SapurV1A.0937s0170, SapurV1A.0225s0070, SapurV1A.0048s0830, SapurV1A.4568s0010, SapurV1A.0463s0120, SapurV1A.0356s0310, SapurV1A.0101s0260, SapurV1A.0057s0040, SapurV1A.0899s0150, SapurV1A.0260s0220, SapurV1A.0953s0030, SapurV1A.0126s0190, SapurV1A.1886s0020, SapurV1A.0673s0220, SapurV1A.0845s0090, SapurV1A.2011s0030, SapurV1A.0976s0160,
SapurV1A.0079s0190, SapurV1A.1543s0020, SapurV1A.0790s0160, SapurV1A.1326s0040, SapurV1A.0029s0510, SapurV1A.0135s0200, SapurV1A.0335s0080, SapurV1A.0218s0180, SapurV1A.1154s0030, SapurV1A.0061s0380, SapurV1A.0594s0050, SapurV1A.0369s0160, SapurV1A.0001s1070, SapurV1A.0191s0200, SapurV1A.0916s0050, SapurV1A.0171s0400, SapurV1A.0001s2660, SapurV1A.0659s0100, SapurV1A.0066s0120, SapurV1A.0235s0010, SapurV1A.0041s0010, SapurV1A.0970s0120, SapurV1A.0012s1030, SapurV1A.0783s0070, SapurV1A.0777s0150,
SapurV1A.0619s0170, SapurV1A.0220s0360, SapurV1A.1122s0040, SapurV1A.0049s0440, SapurV1A.0477s0190, SapurV1A.0825s0210, SapurV1A.1378s0060, SapurV1A.1390s0070, SapurV1A.1304s0060, SapurV1A.0850s0150, SapurV1A.0239s0320, SapurV1A.0549s0140, SapurV1A.0550s0280, SapurV1A.0558s0140, SapurV1A.0010s0260, SapurV1A.3329s0010, SapurV1A.0206s0040, SapurV1A.0580s0100, SapurV1A.0824s0070, SapurV1A.0962s0150, SapurV1A.0131s0180, SapurV1A.1370s0080, SapurV1A.0976s0070, SapurV1A.0009s0340, SapurV1A.0223s0070,
SapurV1A.0057s0060, SapurV1A.0042s0230, SapurV1A.0615s0150, SapurV1A.0117s0350, SapurV1A.0009s0610, SapurV1A.0277s0040, SapurV1A.0024s0530, SapurV1A.0146s0190, SapurV1A.0176s0030, SapurV1A.0386s0010, SapurV1A.0814s0030, SapurV1A.0498s0100, SapurV1A.0501s0150, SapurV1A.0802s0050, SapurV1A.0225s0230, SapurV1A.1596s0060, SapurV1A.0837s0070, SapurV1A.0319s0090, SapurV1A.0198s0290, SapurV1A.0904s0030, SapurV1A.0330s0250, SapurV1A.1107s0060, SapurV1A.1638s0110, SapurV1A.3357s0040, SapurV1A.0399s0030,
SapurV1A.0283s0040, SapurV1A.0005s1220, SapurV1A.0621s0020, SapurV1A.0295s0070, SapurV1A.2345s0010, SapurV1A.0973s0110, SapurV1A.4047s0020, SapurV1A.0043s0100, SapurV1A.0102s0210, SapurV1A.2278s0030, SapurV1A.2675s0010, SapurV1A.0504s0140, SapurV1A.0107s0200, SapurV1A.1403s0060, SapurV1A.0820s0050, SapurV1A.0368s0240, SapurV1A.0256s0160, SapurV1A.0106s0480, SapurV1A.0308s0260, SapurV1A.0096s0290, SapurV1A.0139s0480, SapurV1A.3555s0020, SapurV1A.1993s0010, SapurV1A.0348s0330, SapurV1A.0886s0070,
SapurV1A.0219s0410, SapurV1A.0359s0340, SapurV1A.0629s0060, SapurV1A.1026s0060, SapurV1A.0104s0350, SapurV1A.1406s0060, SapurV1A.0792s0110, SapurV1A.0535s0130, SapurV1A.0320s0030, SapurV1A.0701s0070, SapurV1A.5271s0020, SapurV1A.3762s0020, SapurV1A.0090s0620, SapurV1A.0998s0040, SapurV1A.0366s0110, SapurV1A.0060s0600, SapurV1A.1290s0150, SapurV1A.2511s0010, SapurV1A.0538s0170, SapurV1A.0199s0210, SapurV1A.0036s0460, SapurV1A.1278s0050, SapurV1A.1232s0090, SapurV1A.3761s0010, SapurV1A.0626s0010,
SapurV1A.0539s0170, SapurV1A.0244s0210, SapurV1A.0554s0190, SapurV1A.3851s0030, SapurV1A.4360s0010, SapurV1A.1429s0050, SapurV1A.2908s0010, SapurV1A.0695s0020, SapurV1A.1508s0040, SapurV1A.0676s0050, SapurV1A.0626s0210, SapurV1A.6524s0010, SapurV1A.0006s1460, SapurV1A.0525s0100, SapurV1A.5603s0010, SapurV1A.2756s0010, SapurV1A.0149s0200, SapurV1A.0062s0410, SapurV1A.0021s0120, SapurV1A.1622s0040, SapurV1A.2015s0020, SapurV1A.0289s0020, SapurV1A.0231s0230, SapurV1A.1361s0080, SapurV1A.0240s0180,
SapurV1A.4551s0010, SapurV1A.0187s0210, SapurV1A.0589s0160, SapurV1A.0840s0040, SapurV1A.0756s0070, SapurV1A.0341s0080, SapurV1A.1431s0020, SapurV1A.0644s0040, SapurV1A.0001s1180, SapurV1A.0053s0350, SapurV1A.0001s1760, SapurV1A.0237s0050, SapurV1A.0107s0010, SapurV1A.0034s0680, SapurV1A.0499s0160, SapurV1A.0152s0370, SapurV1A.1343s0010, SapurV1A.0514s0040, SapurV1A.0635s0150, SapurV1A.1049s0070, SapurV1A.0322s0180, SapurV1A.0615s0250, SapurV1A.0390s0160, SapurV1A.1685s0030, SapurV1A.1155s0090,
SapurV1A.0015s0490, SapurV1A.1567s0020, SapurV1A.0250s0140, SapurV1A.1206s0050, SapurV1A.0461s0020, SapurV1A.0119s0250, SapurV1A.0704s0060, SapurV1A.0126s0040, SapurV1A.1483s0060, SapurV1A.0066s0040, SapurV1A.0139s0350, SapurV1A.0150s0040, SapurV1A.0577s0150, SapurV1A.0629s0010, SapurV1A.1173s0030, SapurV1A.0369s0350, SapurV1A.0195s0140, SapurV1A.0018s0110, SapurV1A.0126s0360, SapurV1A.0542s0220, SapurV1A.1483s0020, SapurV1A.0017s0460, SapurV1A.0070s0680, SapurV1A.3176s0010, SapurV1A.0015s0710,
SapurV1A.2347s0010, SapurV1A.0023s0630, SapurV1A.0023s0890, SapurV1A.3373s0010, SapurV1A.0164s0250, SapurV1A.0585s0140, SapurV1A.0658s0070, SapurV1A.3509s0010, SapurV1A.0449s0040, SapurV1A.0021s0080, SapurV1A.0172s0300, SapurV1A.0035s0500, SapurV1A.0005s0740, SapurV1A.0243s0350, SapurV1A.0374s0070, SapurV1A.0063s0400, SapurV1A.0668s0150, SapurV1A.3072s0010, SapurV1A.1595s0020, SapurV1A.0338s0300, SapurV1A.0173s0140, SapurV1A.0339s0090, SapurV1A.0159s0310, SapurV1A.0042s0700, SapurV1A.0779s0160,
SapurV1A.0207s0210, SapurV1A.0244s0080, SapurV1A.0802s0090, SapurV1A.0710s0080, SapurV1A.0978s0130, SapurV1A.0087s0160, SapurV1A.0626s0190, SapurV1A.1255s0070, SapurV1A.0153s0040, SapurV1A.0810s0160, SapurV1A.0656s0120, SapurV1A.2727s0020, SapurV1A.0065s0330, SapurV1A.3651s0010, SapurV1A.0060s0370, SapurV1A.1555s0090, SapurV1A.0007s1210, SapurV1A.1412s0140, SapurV1A.0192s0230, SapurV1A.2290s0030, SapurV1A.0030s0410, SapurV1A.0136s0220, SapurV1A.0081s0630, SapurV1A.0367s0260, SapurV1A.1446s0060,
SapurV1A.0070s0290, SapurV1A.0470s0220, SapurV1A.0105s0120, SapurV1A.0221s0050, SapurV1A.1097s0020, SapurV1A.0245s0130, SapurV1A.0010s0300, SapurV1A.1080s0030, SapurV1A.0380s0130, SapurV1A.0175s0020, SapurV1A.0293s0170, SapurV1A.4585s0010, SapurV1A.1940s0020, SapurV1A.2845s0010, SapurV1A.1636s0020, SapurV1A.0206s0080, SapurV1A.0179s0290, SapurV1A.0041s0630, SapurV1A.0592s0170, SapurV1A.0655s0050, SapurV1A.0459s0010, SapurV1A.0315s0160, SapurV1A.0574s0140, SapurV1A.3148s0010, SapurV1A.2003s0050,
SapurV1A.0262s0270, SapurV1A.1370s0110, SapurV1A.1843s0030, SapurV1A.0996s0070, SapurV1A.0439s0220, SapurV1A.0720s0160, SapurV1A.0459s0090, SapurV1A.0773s0100, SapurV1A.0550s0040, SapurV1A.0789s0020, SapurV1A.0963s0120, SapurV1A.0515s0010, SapurV1A.0194s0250, SapurV1A.1220s0030, SapurV1A.0924s0150, SapurV1A.0416s0090, SapurV1A.0096s0300, SapurV1A.0988s0090, SapurV1A.0024s0640, SapurV1A.0412s0230, SapurV1A.0369s0360, SapurV1A.0006s0360, SapurV1A.0113s0370, SapurV1A.1241s0050, SapurV1A.0769s0040,
SapurV1A.0077s0520, SapurV1A.5691s0010, SapurV1A.0063s0040, SapurV1A.0777s0040, SapurV1A.0357s0160, SapurV1A.0650s0090, SapurV1A.0111s0400, SapurV1A.0614s0180, SapurV1A.1443s0050, SapurV1A.0076s0160, SapurV1A.1610s0040, SapurV1A.0115s0380, SapurV1A.0043s0420, SapurV1A.2789s0010, SapurV1A.0471s0070, SapurV1A.0037s0720, SapurV1A.0091s0160, SapurV1A.0234s0130, SapurV1A.0308s0240, SapurV1A.2713s0040, SapurV1A.0187s0300, SapurV1A.0050s0530, SapurV1A.0083s0230, SapurV1A.0064s0190, SapurV1A.0480s0090,
SapurV1A.0210s0220, SapurV1A.0590s0010, SapurV1A.0061s0320, SapurV1A.1044s0210, SapurV1A.0789s0080, SapurV1A.0829s0050, SapurV1A.2606s0020, SapurV1A.0764s0150, SapurV1A.0285s0260, SapurV1A.2962s0010, SapurV1A.2278s0010, SapurV1A.1567s0010, SapurV1A.1410s0060, SapurV1A.0147s0310, SapurV1A.0012s0540, SapurV1A.1480s0090, SapurV1A.0052s0700, SapurV1A.0122s0130, SapurV1A.0040s0010, SapurV1A.0766s0170, SapurV1A.0261s0090, SapurV1A.0644s0110, SapurV1A.0124s0170, SapurV1A.0047s0670, SapurV1A.0532s0190,
SapurV1A.0495s0020, SapurV1A.1701s0010, SapurV1A.3386s0030, SapurV1A.0816s0040, SapurV1A.0153s0630, SapurV1A.1158s0050, SapurV1A.1686s0060, SapurV1A.5364s0020, SapurV1A.0608s0180, SapurV1A.0425s0270, SapurV1A.0176s0380, SapurV1A.0480s0260, SapurV1A.1212s0160, SapurV1A.2968s0030, SapurV1A.0024s0720, SapurV1A.0026s0300, SapurV1A.1107s0010, SapurV1A.0045s0760, SapurV1A.2070s0030, SapurV1A.0453s0020, SapurV1A.0050s0150, SapurV1A.1006s0010, SapurV1A.0052s0470, SapurV1A.0933s0070, SapurV1A.0643s0120,
SapurV1A.0305s0070, SapurV1A.0173s0150, SapurV1A.2202s0020, SapurV1A.0324s0220, SapurV1A.0558s0080, SapurV1A.1483s0030, SapurV1A.5421s0010, SapurV1A.0248s0410, SapurV1A.0046s0170, SapurV1A.1242s0050, SapurV1A.0219s0050, SapurV1A.0494s0120, SapurV1A.0316s0230, SapurV1A.0645s0120, SapurV1A.0244s0150, SapurV1A.1110s0130, SapurV1A.0749s0040, SapurV1A.0778s0020, SapurV1A.0014s1180, SapurV1A.1024s0030, SapurV1A.0734s0040, SapurV1A.0072s0670, SapurV1A.1911s0030, SapurV1A.1229s0030, SapurV1A.0486s0140,
SapurV1A.0666s0130, SapurV1A.0006s1340, SapurV1A.0688s0040, SapurV1A.0344s0110, SapurV1A.7550s0010, SapurV1A.0688s0120, SapurV1A.0777s0030, SapurV1A.0040s0430, SapurV1A.0021s0940, SapurV1A.0114s0460, SapurV1A.0035s0920, SapurV1A.0544s0100, SapurV1A.0726s0090, SapurV1A.0601s0180, SapurV1A.3435s0020, SapurV1A.0104s0340, SapurV1A.0309s0280, SapurV1A.1196s0040, SapurV1A.3083s0010, SapurV1A.0006s1150, SapurV1A.1762s0060, SapurV1A.4118s0010, SapurV1A.0447s0020, SapurV1A.1026s0050, SapurV1A.0074s0040,
SapurV1A.0766s0100, SapurV1A.0163s0190, SapurV1A.0273s0160, SapurV1A.0808s0110, SapurV1A.0806s0150, SapurV1A.0391s0030, SapurV1A.0546s0100, SapurV1A.1433s0060, SapurV1A.0576s0040, SapurV1A.1081s0060, SapurV1A.0265s0090, SapurV1A.0001s2590, SapurV1A.1696s0030, SapurV1A.0014s0330, SapurV1A.1759s0030, SapurV1A.0017s1010, SapurV1A.1362s0020, SapurV1A.0330s0180, SapurV1A.0002s0160, SapurV1A.0924s0020, SapurV1A.1056s0070, SapurV1A.0320s0100, SapurV1A.0604s0210, SapurV1A.0053s0630, SapurV1A.0255s0040,
SapurV1A.0219s0160, SapurV1A.0187s0440, SapurV1A.0017s0760, SapurV1A.1686s0050, SapurV1A.0393s0170, SapurV1A.0001s2900, SapurV1A.0112s0040, SapurV1A.1423s0010, SapurV1A.0050s0680, SapurV1A.0259s0080, SapurV1A.0228s0220, SapurV1A.0145s0440, SapurV1A.4338s0010, SapurV1A.1768s0010, SapurV1A.0468s0270, SapurV1A.0166s0130, SapurV1A.0998s0030, SapurV1A.0367s0320, SapurV1A.1381s0040, SapurV1A.0957s0080, SapurV1A.0638s0070, SapurV1A.1056s0010, SapurV1A.1234s0050, SapurV1A.1585s0030, SapurV1A.0856s0090,
SapurV1A.0197s0230, SapurV1A.0097s0150, SapurV1A.0193s0010, SapurV1A.0671s0120, SapurV1A.0078s0110, SapurV1A.1931s0050, SapurV1A.0406s0030, SapurV1A.0079s0340, SapurV1A.2125s0010, SapurV1A.0761s0090, SapurV1A.0650s0070, SapurV1A.0455s0010, SapurV1A.1370s0070, SapurV1A.2260s0020, SapurV1A.1631s0020, SapurV1A.1544s0050, SapurV1A.0101s0440, SapurV1A.1869s0020, SapurV1A.0186s0460, SapurV1A.0197s0250, SapurV1A.0334s0090, SapurV1A.0894s0140, SapurV1A.0369s0080, SapurV1A.0052s0420, SapurV1A.0388s0220,
SapurV1A.0029s0530, SapurV1A.0539s0120, SapurV1A.0124s0230, SapurV1A.3339s0010, SapurV1A.0042s0470, SapurV1A.0004s0490, SapurV1A.5631s0010, SapurV1A.0009s1300, SapurV1A.0089s0370, SapurV1A.0800s0090, SapurV1A.0101s0040, SapurV1A.0699s0240, SapurV1A.0215s0140, SapurV1A.0022s0120, SapurV1A.0004s1000, SapurV1A.0478s0050, SapurV1A.0072s0010, SapurV1A.0774s0020, SapurV1A.1414s0020, SapurV1A.0208s0320, SapurV1A.0892s0050, SapurV1A.1188s0120, SapurV1A.1112s0030, SapurV1A.1299s0050, SapurV1A.1944s0010,
SapurV1A.0092s0450, SapurV1A.0187s0420, SapurV1A.1486s0080, SapurV1A.0395s0190, SapurV1A.0020s0250, SapurV1A.1394s0010, SapurV1A.1741s0050, SapurV1A.1123s0080, SapurV1A.0411s0190, SapurV1A.1378s0030, SapurV1A.0123s0010, SapurV1A.0410s0100, SapurV1A.6523s0010, SapurV1A.0040s0080, SapurV1A.0498s0030, SapurV1A.0487s0290, SapurV1A.0094s0370, SapurV1A.0471s0040, SapurV1A.0104s0100, SapurV1A.1107s0030, SapurV1A.1131s0020, SapurV1A.0190s0160, SapurV1A.0882s0090, SapurV1A.0973s0060, SapurV1A.0348s0370,
SapurV1A.0063s0130, SapurV1A.1081s0020, SapurV1A.0294s0050, SapurV1A.0688s0010, SapurV1A.2516s0010, SapurV1A.0123s0220, SapurV1A.0332s0210, SapurV1A.1300s0040, SapurV1A.0269s0110
